Pathway: Glycerolipid metabolism - Aquitalea magnusonii
KEGG pathway amah00561
Organism: Aquitalea magnusonii (Prokaryotes > Bacteria > Betaproteobacteria > Aquitalea)
Derived from the reference map by orthology, which does not show that the pathway is active here.
Class: Metabolism > Lipid metabolism

## Reactions
* 1-Acyl-sn-glycerol 3-phosphate => Phosphatidate. Phosphatidate + CoA <=> 1-Acyl-sn-glycerol 3-phosphate + Acyl-CoA (R02241, EC 2.3.1.51). Catalysed by 1-acyl-sn-glycerol-3-phosphate acyltransferase: DLM_3004.
* Glycerol => sn-Glycerol 3-phosphate. ATP + Glycerol <=> ADP + sn-Glycerol 3-phosphate (R00847, EC 2.7.1.30). Catalysed by glycerol kinase: DLM_3908, DLM_3467.
* Acyl phosphate + sn-Glycerol 3-phosphate => 1-Acyl-sn-glycerol 3-phosphate. Acyl phosphate + sn-Glycerol 3-phosphate <=> 1-Acyl-sn-glycerol 3-phosphate + Orthophosphate (R12241, EC 2.3.1.275). Catalysed by acyl phosphate:glycerol-3-phosphate acyltransferase: DLM_3321.
* 1,2-Diacyl-sn-glycerol => Phosphatidate. ATP + 1,2-Diacyl-sn-glycerol <=> ADP + Phosphatidate (R02240, EC 2.7.1.107). Catalysed by diacylglycerol kinase (ATP): DLM_4302; diacylglycerol kinase (ATP): DLM_2985.
* 1,2-Diacyl-sn-glycerol => 1,2-Diacyl-3-alpha-D-glucosyl-sn-glycerol. UDP-glucose + 1,2-Diacyl-sn-glycerol <=> UDP + 1,2-Diacyl-3-alpha-D-glucosyl-sn-glycerol (R10850, EC 2.4.1.337). Catalysed by 1,2-diacylglycerol 3-alpha-glucosyltransferase/glucuronosyltransferase: DLM_3454.
* D-Glycerate => 2-Phospho-D-glycerate. D-Glycerate + ATP <=> 2-Phospho-D-glycerate + ADP (R08572, EC 2.7.1.165). Catalysed by glycerate 2-kinase: DLM_0487.
* Acyl-[acyl-carrier protein] => Acyl phosphate. Acyl-[acyl-carrier protein] + Orthophosphate <=> Acyl phosphate + Acyl-carrier protein (R12240, EC 2.3.1.274). Catalysed by phosphate acyltransferase: DLM_2860.
